L-histidine degradation into L-glutamate in Burkholderia puraquae

Class: Amino-acid degradation. Proteins placed by automatic annotation (unreviewed entries).

Sub-pathway: N-formimidoyl-L-glutamate from L-histidine
Step 1 of 3: histidine ammonia-lyase (EC 4.3.1.3). Genes: hutH (B7G54_36030, A0A1X1P5T1)
  L-histidine = trans-urocanate + NH4(+) [RHEA:21232]
Step 2 of 3: urocanate hydratase (EC 4.2.1.49). Genes: hutU (B7G54_36020, A0A1X1P5R4), B7G54_06165 (A0A1X1PNR5)
  4-imidazolone-5-propanoate = trans-urocanate + H2O [RHEA:13101]
Step 3 of 3: imidazolonepropionase (EC 3.5.2.7). Genes: hutI (B7G54_36010, A0A1X1P5S5)
  4-imidazolone-5-propanoate + H2O = N-formimidoyl-L-glutamate [RHEA:23660]
